DNA damage response > base excision repair (BER) > apurinic/apyrimidinic (AP) endonuclease activities
Chlamydomonas reinhardtii, MapMan bin assignment (PLAZA 5.0)

Identifier: 14.5.10
Parent bin: DNA damage response > base excision repair (BER)
Child terms with annotated genes: DNA damage response > base excision repair (BER) > apurinic/apyrimidinic (AP) endonuclease activities > AP-endonuclease (APE2) (2); DNA damage response > base excision repair (BER) > apurinic/apyrimidinic (AP) endonuclease activities > AP-endonuclease (ARP) (1)

DNA damage response > base excision repair (BER) > apurinic/apyrimidinic (AP) endonuclease activities > AP-endonuclease (APE2) (2):
CHLRE_12g532750v5, CHLRE_12g534151v5

DNA damage response > base excision repair (BER) > apurinic/apyrimidinic (AP) endonuclease activities > AP-endonuclease (ARP) (1):
- CHLRE_03g175850v5 (uncharacterized protein)
